Vitamin B2 metabolism in Proteus vulgaris FDAARGOS 556
Subsystem of AGORA2 Proteus vulgaris FDAARGOS 556, a genome-scale metabolic model of Proteus vulgaris FDAARGOS 556, version 2.01. It holds 12 reactions and 13 genes.
Reactions are grouped by the subsystem they have in other AGORA2 strains.

1. 3,4-Dihydroxy-2-butanone-4-phosphate synthase, EC 4.1.99.12
   D-ribulose 5-phosphate(2-) -> 3,4-dihydroxy-2-butanone 4-phosphate + Formate + H+  (cytoplasm)
   Genes: Proteus_vulgaris_FDAARGOS_556__.RAST.CDS.2790 and Proteus_vulgaris_FDAARGOS_556__.RAST.CDS.1284

2. riboflavin synthase, EC 2.5.1.9
   4-(1-D-Ribitylamino)-5-aminouracil + 3,4-dihydroxy-2-butanone 4-phosphate -> 6,7-Dimethyl-8-(1-D-ribityl)lumazine + 2 H2O + phosphate  (cytoplasm)
   Genes: Proteus_vulgaris_FDAARGOS_556__.RAST.CDS.215

3. riboflavin synthase, EC 2.5.1.9
   2 6,7-Dimethyl-8-(1-D-ribityl)lumazine -> 4-(1-D-Ribitylamino)-5-aminouracil + Riboflavin  (cytoplasm)
   Genes: Proteus_vulgaris_FDAARGOS_556__.RAST.CDS.1200

4. Riboflavin Kinase, EC 2.7.1.26
   ATP + Riboflavin -> ADP + FMN + H+  (cytoplasm)
   Genes: Proteus_vulgaris_FDAARGOS_556__.RAST.CDS.159 and Proteus_vulgaris_FDAARGOS_556__.RAST.CDS.159

5. FMN Adenylyltransferase, EC 2.7.7.2
   ATP + FMN + H+ -> FAD + Diphosphate  (cytoplasm)
   Genes: Proteus_vulgaris_FDAARGOS_556__.RAST.CDS.159 and Proteus_vulgaris_FDAARGOS_556__.RAST.CDS.159

6. Ferroxidase, EC 1.16.3.1
   4 Fe2+ + 4 H+ + O2 -> 4 Fe3+ + 2 H2O  (cytoplasm)
   Genes: Proteus_vulgaris_FDAARGOS_556__.RAST.CDS.677

7. GTP cyclohydrolase II, EC 3.5.4.25
   GTP + 3 H2O -> 2,5-Diamino-6-hydroxy-4-(5-phosphoribosylamino)-pyrimidine + Formate + 2 H+ + Diphosphate  (cytoplasm)
   Genes: Proteus_vulgaris_FDAARGOS_556__.RAST.CDS.1284

8. diaminohydroxyphosphoribosylaminopyrimidine deaminase, EC 3.5.4.26
   2,5-Diamino-6-hydroxy-4-(5-phosphoribosylamino)-pyrimidine + H2O + H+ -> 5-Amino-6-(5-phosphoribosylamino)uracil + Ammonium  (cytoplasm)
   Genes: Proteus_vulgaris_FDAARGOS_556__.RAST.CDS.214 and Proteus_vulgaris_FDAARGOS_556__.RAST.CDS.214

9. 5-amino-6-(5-phosphoribosylamino)uracil reductase, EC 1.1.1.193
   5-Amino-6-(5-phosphoribosylamino)uracil + H+ + NADPH -> 5-Amino-6-(5-phosphoribitylamino)uracil + NADP+  (cytoplasm)
   Genes: Proteus_vulgaris_FDAARGOS_556__.RAST.CDS.214

10. pyrimidine phosphatase, EC 3.1.3.-
   5-Amino-6-(5-phosphoribitylamino)uracil + H2O -> 4-(1-D-Ribitylamino)-5-aminouracil + phosphate  (cytoplasm)

11. GTP diphosphokinase, EC 2.7.6.5
   ATP + GTP -> AMP + Guanosine 3-diphosphate 5-triphosphate + H+  (cytoplasm)
   Genes: Proteus_vulgaris_FDAARGOS_556__.RAST.CDS.361 or Proteus_vulgaris_FDAARGOS_556__.RAST.CDS.3216

12. 5-Nucleotidase (dTMP), EC 3.1.3.35, 3.1.3.5, 3.1.3.89
   H2O + NMN -> phosphate + N-Ribosylnicotinamide  (cytoplasm)
   Genes: Proteus_vulgaris_FDAARGOS_556__.RAST.CDS.827 or Proteus_vulgaris_FDAARGOS_556__.RAST.CDS.2630 or Proteus_vulgaris_FDAARGOS_556__.RAST.CDS.192 or Proteus_vulgaris_FDAARGOS_556__.RAST.CDS.773

Genes: Proteus_vulgaris_FDAARGOS_556__.RAST.CDS.214, Proteus_vulgaris_FDAARGOS_556__.RAST.CDS.2790, Proteus_vulgaris_FDAARGOS_556__.RAST.CDS.1284, Proteus_vulgaris_FDAARGOS_556__.RAST.CDS.677, Proteus_vulgaris_FDAARGOS_556__.RAST.CDS.159, Proteus_vulgaris_FDAARGOS_556__.RAST.CDS.361, Proteus_vulgaris_FDAARGOS_556__.RAST.CDS.3216, Proteus_vulgaris_FDAARGOS_556__.RAST.CDS.827, Proteus_vulgaris_FDAARGOS_556__.RAST.CDS.2630, Proteus_vulgaris_FDAARGOS_556__.RAST.CDS.192, Proteus_vulgaris_FDAARGOS_556__.RAST.CDS.773, Proteus_vulgaris_FDAARGOS_556__.RAST.CDS.215, Proteus_vulgaris_FDAARGOS_556__.RAST.CDS.1200